Lipopolysaccharide biosynthesis - Thioclava electrotropha
KEGG pathway tec00540
Organism: Thioclava electrotropha (Prokaryotes > Bacteria > Alphaproteobacteria > Thioclava)
Genes are placed on KEGG's reference pathway by orthology. The organism may not use every step.
Class: Metabolism > Glycan biosynthesis and metabolism

KDO2-lipid A biosynthesis, Raetz pathway, LpxL-LpxM type (module M00060, partly present)
(1) UDP-N-acetyl-alpha-D-glucosamine => UDP-3-O-(3-hydroxytetradecanoyl)-N-acetylglucosamine. (3R)-3-Hydroxytetradecanoyl-[acyl-carrier protein] + UDP-N-acetyl-alpha-D-glucosamine <=> Acyl-carrier protein + UDP-3-O-(3-hydroxytetradecanoyl)-N-acetylglucosamine (R04567, EC 2.3.1.129). Catalysed by UDP-N-acetylglucosamine acyltransferase: lpxA (AKL02_010775).
(2) UDP-3-O-(3-hydroxytetradecanoyl)-N-acetylglucosamine => UDP-3-O-(3-hydroxytetradecanoyl)-D-glucosamine. Reaction R04587. No gene is listed for this step.
(3) UDP-3-O-(3-hydroxytetradecanoyl)-D-glucosamine => UDP-2,3-bis(3-hydroxytetradecanoyl)glucosamine. UDP-3-O-(3-hydroxytetradecanoyl)-D-glucosamine + (3R)-3-Hydroxytetradecanoyl-[acyl-carrier protein] <=> UDP-2,3-bis(3-hydroxytetradecanoyl)glucosamine + Acyl-carrier protein (R04550, EC 2.3.1.191). Catalysed by UDP-3-O-[3-hydroxymyristoyl] glucosamine N-acyltransferase: AKL02_008080.
(4) UDP-2,3-bis(3-hydroxytetradecanoyl)glucosamine => Lipid X. UDP-2,3-bis(3-hydroxytetradecanoyl)glucosamine + H2O <=> UMP + Lipid X (R04549, EC 3.6.1.54). Catalysed by UDP-2,3-diacylglucosamine hydrolase: AKL02_010770.
(5) UDP-2,3-bis(3-hydroxytetradecanoyl)glucosamine + Lipid X => Lipid A disaccharide. UDP-2,3-bis(3-hydroxytetradecanoyl)glucosamine + Lipid X <=> UDP + Lipid A disaccharide (R04606, EC 2.4.1.182). Catalysed by lipid-A-disaccharide synthase: lpxB (AKL02_010765).
(6) Lipid A disaccharide => 2,3,2'3'-Tetrakis(3-hydroxytetradecanoyl)-D-glucosaminyl-1,6-beta-D-glucosamine 1,4'-bisphosphate. ATP + Lipid A disaccharide <=> ADP + 2,3,2'3'-Tetrakis(3-hydroxytetradecanoyl)-D-glucosaminyl-1,6-beta-D-glucosamine 1,4'-bisphosphate (R04657, EC 2.7.1.130). Catalysed by tetraacyldisaccharide 4'-kinase: AKL02_000605.
(7) 2,3,2'3'-Tetrakis(3-hydroxytetradecanoyl)-D-glucosaminyl-1,6-beta-D-glucosamine 1,4'-bisphosphate => 3-Deoxy-D-manno-octulosonyl-lipid IV(A). 2,3,2'3'-Tetrakis(3-hydroxytetradecanoyl)-D-glucosaminyl-1,6-beta-D-glucosamine 1,4'-bisphosphate + CMP-3-deoxy-D-manno-octulosonate <=> 3-Deoxy-D-manno-octulosonyl-lipid IV(A) + CMP (R04658, EC 2.4.99.12). Catalysed by 3-deoxy-D-manno-octulosonic-acid transferase: AKL02_000610, AKL02_002645.
(8) 3-Deoxy-D-manno-octulosonyl-lipid IV(A) => KDO2-lipid IVA. 3-Deoxy-D-manno-octulosonyl-lipid IV(A) + CMP-3-deoxy-D-manno-octulosonate <=> KDO2-lipid IVA + CMP (R05074, EC 2.4.99.13). Catalysed by 3-deoxy-D-manno-octulosonic-acid transferase: AKL02_000610, AKL02_002645.
(9) KDO2-lipid IVA => Lauroyl-KDO2-lipid IV(A). Dodecanoyl-[acyl-carrier protein] + KDO2-lipid IVA <=> Lauroyl-KDO2-lipid IV(A) + Acyl-carrier protein (R05146, EC 2.3.1.241). Catalysed by Kdo2-lipid IVA lauroyltransferase/acyltransferase: AKL02_006155.
(10) Lauroyl-KDO2-lipid IV(A) => KDO2-lipid A. Reaction R05075. No gene is listed for this step.

Further reactions
Octadecanoyl-[acyl-carrier protein] + H. pylori KDO2-lipid IVA <=> Stearoyl-KDO2-lipid IVA + Acyl-carrier protein (R12193, EC 2.3.1.-). Catalysed by Kdo2-lipid IVA lauroyltransferase/acyltransferase: AKL02_006155.
3-Deoxy-D-manno-octulosonyl-lipid IV(A) + CMP-3-deoxy-D-manno-octulosonate <=> Di[3-deoxy-D-manno-octulosonyl]-lipid IV(A) + CMP (R06285, EC 2.4.99.13). Catalysed by 3-deoxy-D-manno-octulosonic-acid transferase: AKL02_000610, AKL02_002645.
